# Ubiquitin mediated proteolysis - Remersonia thermophila
KEGG pathway rthe04120
Organism: Remersonia thermophila (Eukaryotes > Fungi > Ascomycetes > Sordariomycetes)
Derived from the reference map by orthology, which does not show that the pathway is active here.
Class: Genetic Information Processing > Folding, sorting and degradation

[Genes]
* VTJ83DRAFT_1899 (98122752): ubiquitin-conjugating enzyme E2 R [K02207; EC 2.3.2.23]
* VTJ83DRAFT_4784 (98125955): ubiquitin-large subunit ribosomal protein L40e [K02927]
* VTJ83DRAFT_6052 (98127365): ubiquitin-small subunit ribosomal protein S27Ae [K02977]
* VTJ83DRAFT_905 (98129244): S-phase kinase-associated protein 1 [K03094]
* VTJ83DRAFT_4715 (98125879): ubiquitin-activating enzyme E1 [K03178; EC 6.2.1.45]
* VTJ83DRAFT_4195 (98125301): cullin 1 [K03347]
* VTJ83DRAFT_6175 (98127501): anaphase-promoting complex subunit 1 [K03348]
* VTJ83DRAFT_5956 (98127257): anaphase-promoting complex subunit 2 [K03349]
* VTJ83DRAFT_2607 (98123540): anaphase-promoting complex subunit 3 [K03350]
* VTJ83DRAFT_823 (98129153): anaphase-promoting complex subunit 4 [K03351]
* VTJ83DRAFT_1603 (98122425): anaphase-promoting complex subunit 5 [K03352]
* VTJ83DRAFT_5823 (98127110): anaphase-promoting complex subunit 6 [K03353]
* VTJ83DRAFT_1913 (98122769): anaphase-promoting complex subunit 8 [K03355]
* VTJ83DRAFT_6219 (98127550): anaphase-promoting complex subunit 10 [K03357]
* VTJ83DRAFT_3033 (98124014): anaphase-promoting complex subunit 11 [K03358]
* VTJ83DRAFT_3785 (98124845): F-box and leucine-rich repeat protein GRR1 [K03360]
* VTJ83DRAFT_1165 (98121938): F-box and WD-40 domain protein CDC4 [K03361]
* VTJ83DRAFT_7063 (98128488): F-box and WD-40 domain protein CDC4 [K03361]
* VTJ83DRAFT_2729 (98123675): F-box and WD-40 domain protein 1/11 [K03362]
* VTJ83DRAFT_6160 (98127485): F-box and WD-40 domain protein 1/11 [K03362]
* VTJ83DRAFT_455 (98125695): cell division cycle 20, cofactor of APC complex [K03363]
* VTJ83DRAFT_5689 (98126960): cell division cycle 20-like protein 1, cofactor of APC complex [K03364]
* VTJ83DRAFT_1077 (98121840): E3 ubiquitin-protein ligase RBX1 [K03868; EC 2.3.2.32]
* VTJ83DRAFT_2454 (98123370): cullin 3 [K03869]
* VTJ83DRAFT_6371 (98127719): elongin-C [K03872]
* VTJ83DRAFT_5307 (98126537): ubiquitin-conjugating enzyme E2 J2 [K04554; EC 2.3.2.23]
* VTJ83DRAFT_5787 (98127069): ubiquitin-conjugating enzyme E2 G2 [K04555; EC 2.3.2.23]
* VTJ83DRAFT_3779 (98124838): ubiquitin-conjugating enzyme (huntingtin interacting protein 2) [K04649; EC 2.3.2.23]
* VTJ83DRAFT_1231 (98122012): E3 SUMO-protein ligase PIAS1 [K04706; EC 2.3.2.-]
* VTJ83DRAFT_352 (98124551): ubiquitin-conjugating enzyme E2 C [K06688; EC 2.3.2.23]
* VTJ83DRAFT_3155 (98124146): ubiquitin-conjugating enzyme E2 D [K06689; EC 2.3.2.23]
* VTJ83DRAFT_5565 (98126823): ubiquitin B/C [K08770]
* VTJ83DRAFT_4503 (98125644): STIP1 homology and U-box containing protein 1 [K09561; EC 2.3.2.27]
* VTJ83DRAFT_2724 (98123670): F-box and WD-40 domain protein MET30 [K10259]
* VTJ83DRAFT_5056 (98126258): ubiquitin-conjugating enzyme E2 A [K10573; EC 2.3.2.23]
* VTJ83DRAFT_4402 (98125532): ubiquitin-conjugating enzyme E2 G1 [K10575; EC 2.3.2.23]
* VTJ83DRAFT_5541 (98126797): ubiquitin-conjugating enzyme E2 H [K10576; EC 2.3.2.23]
* VTJ83DRAFT_3967 (98125047): ubiquitin-conjugating enzyme E2 I [K10577]
* VTJ83DRAFT_5695 (98126967): ubiquitin-conjugating enzyme E2 J1 [K10578; EC 2.3.2.23]
* VTJ83DRAFT_7245 (98128690): ubiquitin-conjugating enzyme E2 M [K10579; EC 2.3.2.34]
* VTJ83DRAFT_1750 (98122588): ubiquitin-conjugating enzyme E2 N [K10580; EC 2.3.2.23]
* VTJ83DRAFT_1984 (98122847): ubiquitin-conjugating enzyme E2 Z [K10585; EC 2.3.2.23]
* VTJ83DRAFT_5424 (98126667): ubiquitin-protein ligase E3 C [K10589; EC 2.3.2.26]
* VTJ83DRAFT_7123 (98128555): E3 ubiquitin-protein ligase TRIP12 [K10590; EC 2.3.2.26]
* VTJ83DRAFT_7464 (98128933): E3 ubiquitin-protein ligase NEDD4 [K10591; EC 2.3.2.26]
* VTJ83DRAFT_6592 (98127964): E3 ubiquitin-protein ligase HUWE1 [K10592; EC 2.3.2.26]
* VTJ83DRAFT_6396 (98127746): ubiquitin conjugation factor E4 B [K10597; EC 2.3.2.27]
* VTJ83DRAFT_1255 (98122038): peptidyl-prolyl cis-trans isomerase-like 2 [K10598; EC 5.2.1.8]
* VTJ83DRAFT_1386 (98122183): pre-mRNA-processing factor 19 [K10599; EC 2.3.2.27]
* VTJ83DRAFT_3387 (98124403): E3 ubiquitin-protein ligase synoviolin [K10601; EC 2.3.2.27]
* VTJ83DRAFT_2483 (98123402): cullin 4 [K10609]
* VTJ83DRAFT_4527 (98125670): DNA damage-binding protein 1 [K10610]
* VTJ83DRAFT_2508 (98123430): ubiquitin-like 1-activating enzyme E1 A [K10684; EC 6.2.1.45]
* VTJ83DRAFT_6425 (98127779): ubiquitin-like 1-activating enzyme E1 B [K10685; EC 6.2.1.45]
* VTJ83DRAFT_2421 (98123334): NEDD8-activating enzyme E1 [K10686; EC 6.2.1.64]
* VTJ83DRAFT_485 (98126028): ubiquitin-conjugating enzyme E2 W [K10688; EC 2.3.2.23, 2.3.2.25]
